Organism: Kitasatospora viridis. Proteins placed by automatic annotation (unreviewed entries).

Other members. Genes: lspA (FHX73_114350, A0A561UM78)

Pathway: lipoprotein biosynthesis (signal peptide cleavage) (protein modification) in Kitasatospora viridis.
